Organism: Mionectes macconnelli. Proteins placed by automatic annotation (unreviewed entries).

Sub-pathway: dUMP from dCTP (dUTP route)
Step 2 of 2: dUTP diphosphatase (EC 3.6.1.23). Genes: Dut (MIOMAC_R03075, A0A7K5JPW3)
  dUTP + H2O = dUMP + diphosphate + H(+) [RHEA:10248]

Pathway: dUMP biosynthesis (pyrimidine metabolism) in Mionectes macconnelli.
